Organism: Cucurbita maxima. Proteins placed by automatic annotation (unreviewed entries).

Sub-pathway: D-glucuronate from myo-inositol
Step 1 of 1: inositol oxygenase (EC 1.13.99.1). Genes: LOC111465615 (A0A6J1HLF2), LOC111479862 (A0A6J1IZE7), LOC111485296 (A0A6J1JI24)
  myo-inositol + O2 = D-glucuronate + H2O + H(+) [RHEA:23696]

Not placed at a step:
Other members. Genes: LOC111493835 (A0A6J1KH81)

Pathway: myo-inositol degradation into D-glucuronate (polyol metabolism) in Cucurbita maxima.
